Organism: Streptococcus canis. Proteins placed by automatic annotation (unreviewed entries).

Member: thymidylate synthase (EC 2.1.1.45). Genes: thyA (FMV2238Y02_04600, A0A3P5Y543)
  dUMP + (6R)-5,10-methylene-5,6,7,8-tetrahydrofolate = 7,8-dihydrofolate + dTMP [RHEA:12104]

Pathway: dTTP biosynthesis (pyrimidine metabolism) in Streptococcus canis.
